L-proline biosynthesis I

Organism: Eutrema salsugineum
Source: EsalsugineumCyc enzyme list, placed on PMN pathways by enzyme name (computationally predicted pathway/genome database)

Reactions in order:
1. L-glutamate + ATP => γ-L-glutamyl 5-phosphate + ADP (EC 2.7.2.11; GLUTKIN-RXN)
   enzyme: glutamate 5-kinase, encoded by THHALV10016322M.G, THHALV10010150M.G
2. γ-L-glutamyl 5-phosphate + NADPH + H+ => L-glutamate 5-semialdehyde + phosphate + NADP+ (EC 1.2.1.41; GLUTSEMIALDEHYDROG-RXN)
   enzyme: glutamate-5-semialdehyde dehydrogenase, encoded by THHALV10016322M.G, THHALV10010150M.G
3. L-glutamate 5-semialdehyde <=> H+ + H2O + (S)-1-pyrroline-5-carboxylate (SPONTPRO-RXN; spontaneous)
4. (S)-1-pyrroline-5-carboxylate + NAD(P)H + 2 H+ => L-proline + NAD(P)+ (EC 1.5.1.2; PYRROLINECARBREDUCT-RXN)
   enzyme: pyrroline-5-carboxylate reductase, encoded by THHALV10014353M.G

Genes (3): THHALV10016322M.G, THHALV10010150M.G, THHALV10014353M.G

Identifier: PROSYN-PWY
Pathway class: L-proline Biosynthesis
Linked pathways: L-glutamate -> L-glutamate Biosynthesis
Evidence in the reference record: experimental
